Thhalv10001568m.g targets
Eutrema salsugineum, PlantRegMap

Method: promoter motif matches that lie in conserved elements or pass the FunTFBS conservation filter

Targets with a functional binding site (FunTFBS) (47):
Thhalv10002427m.g Thhalv10001575m.g Thhalv10014669m.g Thhalv10022396m.g Thhalv10009159m.g Thhalv10021426m.g Thhalv10019408m.g Thhalv10020681m.g Thhalv10023300m.g Thhalv10018266m.g Thhalv10004356m.g Thhalv10010115m.g Thhalv10004576m.g Thhalv10014903m.g Thhalv10003178m.g Thhalv10015177m.g Thhalv10013906m.g Thhalv10015164m.g Thhalv10019530m.g Thhalv10020987m.g Thhalv10026935m.g Thhalv10025853m.g Thhalv10010256m.g Thhalv10002140m.g Thhalv10021316m.g
Thhalv10004637m.g Thhalv10008858m.g Thhalv10013404m.g Thhalv10011223m.g Thhalv10010221m.g Thhalv10027319m.g Thhalv10003167m.g Thhalv10004581m.g Thhalv10004664m.g Thhalv10018196m.g Thhalv10008899m.g Thhalv10008492m.g Thhalv10027256m.g Thhalv10025838m.g Thhalv10014557m.g Thhalv10017048m.g Thhalv10020555m.g Thhalv10010830m.g Thhalv10014996m.g Thhalv10027398m.g Thhalv10003519m.g Thhalv10007551m.g

Targets with a motif in a conserved element (206):
Thhalv10026576m.g, Thhalv10028574m.g, Thhalv10012764m.g, Thhalv10022150m.g, Thhalv10020200m.g, Thhalv10001320m.g, Thhalv10004086m.g, Thhalv10023373m.g, Thhalv10025915m.g, Thhalv10027776m.g, Thhalv10005495m.g, Thhalv10024580m.g, Thhalv10020585m.g, Thhalv10023588m.g, Thhalv10023530m.g, Thhalv10010386m.g, Thhalv10006097m.g, Thhalv10018583m.g, Thhalv10003724m.g, Thhalv10017310m.g, Thhalv10006519m.g, Thhalv10013869m.g, Thhalv10026611m.g, Thhalv10001548m.g, Thhalv10025157m.g,
Thhalv10022116m.g, Thhalv10026246m.g, Thhalv10017418m.g, Thhalv10013098m.g, Thhalv10010308m.g, Thhalv10001004m.g, Thhalv10025476m.g, Thhalv10018212m.g, Thhalv10012459m.g, Thhalv10017918m.g, Thhalv10002401m.g, Thhalv10022170m.g, Thhalv10013737m.g, Thhalv10006266m.g, Thhalv10011678m.g, Thhalv10007636m.g, Thhalv10004329m.g, Thhalv10017638m.g, Thhalv10011813m.g, Thhalv10017573m.g, Thhalv10016848m.g, Thhalv10014540m.g, Thhalv10014193m.g, Thhalv10011375m.g, Thhalv10008195m.g,
Thhalv10001593m.g, Thhalv10016586m.g, Thhalv10018992m.g, Thhalv10010956m.g, Thhalv10013815m.g, Thhalv10016783m.g, Thhalv10025226m.g, Thhalv10023513m.g, Thhalv10026244m.g, Thhalv10026325m.g, Thhalv10010689m.g, Thhalv10024887m.g, Thhalv10007137m.g, Thhalv10008205m.g, Thhalv10022264m.g, Thhalv10021044m.g, Thhalv10021666m.g, Thhalv10010625m.g, Thhalv10018399m.g, Thhalv10013148m.g, Thhalv10020180m.g, Thhalv10027730m.g, Thhalv10015160m.g, Thhalv10012858m.g, Thhalv10005682m.g,
Thhalv10022703m.g, Thhalv10015359m.g, Thhalv10017390m.g, Thhalv10016957m.g, Thhalv10022796m.g, Thhalv10001283m.g, Thhalv10006310m.g, Thhalv10023088m.g, Thhalv10020513m.g, Thhalv10025480m.g, Thhalv10021994m.g, Thhalv10021914m.g, Thhalv10015250m.g, Thhalv10007732m.g, Thhalv10015589m.g, Thhalv10004864m.g, Thhalv10016410m.g, Thhalv10028584m.g, Thhalv10013463m.g, Thhalv10014209m.g, Thhalv10024603m.g, Thhalv10009263m.g, Thhalv10027420m.g, Thhalv10016035m.g, Thhalv10010325m.g,
Thhalv10022648m.g, Thhalv10007504m.g, Thhalv10021913m.g, Thhalv10025300m.g, Thhalv10018240m.g, Thhalv10022643m.g, Thhalv10024200m.g, Thhalv10000899m.g, Thhalv10001270m.g, Thhalv10006085m.g, Thhalv10017264m.g, Thhalv10023363m.g, Thhalv10008465m.g, Thhalv10016844m.g, Thhalv10022712m.g, Thhalv10020272m.g, Thhalv10006777m.g, Thhalv10004304m.g, Thhalv10012545m.g, Thhalv10022331m.g, Thhalv10007004m.g, Thhalv10016604m.g, Thhalv10018905m.g, Thhalv10017882m.g, Thhalv10006418m.g,
Thhalv10012920m.g, Thhalv10010199m.g, Thhalv10021726m.g, Thhalv10003779m.g, Thhalv10001229m.g, Thhalv10016319m.g, Thhalv10010400m.g, Thhalv10020295m.g, Thhalv10003723m.g, Thhalv10009274m.g, Thhalv10010111m.g, Thhalv10026418m.g, Thhalv10026744m.g, Thhalv10001599m.g, Thhalv10012158m.g, Thhalv10017974m.g, Thhalv10012879m.g, Thhalv10021968m.g, Thhalv10009276m.g, Thhalv10016254m.g, Thhalv10027073m.g, Thhalv10026066m.g, Thhalv10014943m.g, Thhalv10015385m.g, Thhalv10017816m.g,
Thhalv10006881m.g, Thhalv10017138m.g, Thhalv10017560m.g, Thhalv10023665m.g, Thhalv10012838m.g, Thhalv10010595m.g, Thhalv10004053m.g, Thhalv10003842m.g, Thhalv10024295m.g, Thhalv10007411m.g, Thhalv10008553m.g, Thhalv10011396m.g, Thhalv10020348m.g, Thhalv10002545m.g, Thhalv10019432m.g, Thhalv10011654m.g, Thhalv10006205m.g, Thhalv10004842m.g, Thhalv10021323m.g, Thhalv10001567m.g, Thhalv10000649m.g, Thhalv10024457m.g, Thhalv10006551m.g, Thhalv10002855m.g, Thhalv10005552m.g,
Thhalv10011772m.g, Thhalv10024234m.g, Thhalv10025860m.g, Thhalv10004488m.g, Thhalv10023539m.g, Thhalv10016363m.g, Thhalv10004621m.g, Thhalv10004040m.g, Thhalv10010438m.g, Thhalv10015959m.g, Thhalv10004505m.g, Thhalv10024441m.g, Thhalv10018959m.g, Thhalv10011667m.g, Thhalv10007057m.g, Thhalv10015344m.g, Thhalv10028422m.g, Thhalv10009585m.g, Thhalv10001295m.g, Thhalv10018557m.g, Thhalv10020821m.g, Thhalv10026440m.g, Thhalv10007148m.g, Thhalv10005743m.g, Thhalv10010268m.g,
Thhalv10013684m.g, Thhalv10011228m.g, Thhalv10005299m.g, Thhalv10024705m.g, Thhalv10016528m.g, Thhalv10024611m.g
